# Bacterial invasion of epithelial cells - Aspergillus clavatus
KEGG pathway act05100
Organism: Aspergillus clavatus (Eukaryotes > Fungi > Ascomycetes > Eurotiomycetes)
Genes are placed on KEGG's reference pathway by orthology. The organism may not use every step.
Class: Human Diseases > Infectious disease: bacterial

Interactions and regulation (reference wiring, genes placed by orthology)
  ACLA_068600 [CDC42] activates ACLA_097920 [WASL].
  ACLA_097920 [WASL] activates ACLA_022100 [ACTR2] group (ACLA_022100 [ACTR2], ACLA_014630 [ACTR3], ACLA_038590 [ARPC5], ACLA_098100 [ARPC4], ACLA_003470 [ARPC3], ACLA_088280 [ARPC1A_B], ACLA_031720 [ARPC2]).

Genes
  ACLA_068600: Rho GTPase ModA, putative [K04393]
  ACLA_034260: Rho GTPase Rac, putative [K04392]
  ACLA_097920: actin associated protein Wsp1, putative [K23612]
  ACLA_022100: Arp2/3 complex subunit (Arp2), putative [K17260]
  ACLA_014630: Arp2/3 complex subunit (Arp3), putative [K18584]
  ACLA_088280: actin-related protein 2/3 complex subunit 1A, putative [K05757]
  ACLA_031720: ARP2/3 complex 34 kDa subunit, putative [K05758]
  ACLA_003470: ARP2/3 complex subunit Arc18, putative [K05756]
  ACLA_098100: ARP2/3 complex 20 kDa subunit (p20-ARC), putative [K05755]
  ACLA_038590: Arp2/3 complex subunit Arc16, putative [K05754]
  ACLA_026630: septin [K16938]
  ACLA_047060: clathrin heavy chain [K04646]
  ACLA_074840: mitotic spindle checkpoint protein (Mad2B), putative [K13728]
  ACLA_042900: hypothetical protein [K12366]
  ACLA_088680: Rho GTPase Rho1 [K04513]
